A KEGG organism pathway
Organism: Brevibacillus sp. 7WMA2 (Prokaryotes > Bacteria > Bacilli > Brevibacillus)
Projected from a reference pathway through KEGG orthologs, so not all of it need apply to this organism.

## Reactions
- UDP-glucose => UDP-glucuronate. UDP-glucose + H2O + 2 NAD+ <=> UDP-glucuronate + 2 NADH + 2 H+ (R00286, EC 1.1.1.22). Catalysed by UDPglucose 6-dehydrogenase: GOP56_02765.
- Ascorbate => L-Ascorbate 6-phosphate. Protein N(pi)-phospho-L-histidine + Ascorbate <=> Protein histidine + L-Ascorbate 6-phosphate (R07671, EC 2.7.1.194). Catalysed by ascorbate PTS system EIIA or EIIAB component: GOP56_20295; ascorbate PTS system EIIB component: GOP56_20300; ascorbate PTS system EIIC component: GOP56_20305.
- D-Glucuronolactone <=> D-Glucarate. D-Glucuronolactone + NAD+ + 2 H2O <=> D-Glucarate + NADH + H+ (R02957, EC 1.2.1.3). Catalysed by aldehyde dehydrogenase (NAD+): GOP56_15125.
- 2,5-Dioxopentanoate <=> 2-Oxoglutarate. 2,5-Dioxopentanoate + NADP+ + H2O <=> 2-Oxoglutarate + NADPH + H+ (R00264, EC 1.2.1.3). Catalysed by aldehyde dehydrogenase (NAD+): GOP56_15125.
- D-Galactaro-1,4-lactone <=> 5-Dehydro-4-deoxy-D-glucarate (R10847, EC 5.5.1.27). Catalysed by D-galactarolactone cycloisomerase: GOP56_09425.

Name of this pathway: Ascorbate and aldarate metabolism - Brevibacillus sp. 7WMA2
KEGG pathway brw00053
Class: Metabolism > Carbohydrate metabolism
